phospholipases

Organism: Linum usitatissimum
Source: FlaxCyc enzyme list, placed on PMN pathways by enzyme name (computationally predicted pathway/genome database)

Identifier: LIPASYN-PWY
Synonyms: phospholipase pathway
Pathway class: Fatty Acid and Lipid Degradation; Metabolic Clusters
Evidence in the reference record: computational

Summary (from the reference record of this pathway):
Phospholipases hydrolyze phospholipids, and are ubiquitous in all organisms. In plants, at least four types of phospholipases have been reported including phospholipase A1 (PLA1), phospholipase A2 (PLA2), phospholipase C (PLC), and phospholipase D (PLD). PLAs are directly implicated in the removal of unusual fatty acids from phospholipids for their integration into triacylglycerol. PLAs are also involved in plant signal transduction, such as responding to auxin stimulation of growth, pathogen and elicitor (reviewed in[PMID 15130548]). PLCs hydrolyze phosphotidylinositol 4,5-bisphosphate (PIP2) to inositol 1,4,5-triphosphate and diacylglycerol, and are thus important in secondary messenger pathways[PMID 11377433]. Broad physiological activities have been postulated for PLDs, including plant responses to abscisic acid, ethylene, wounding, pathogen elicitation, seed germination, water loss, and nodulation[PMID 11706190]. PLA1 and PLA2 specifically hydrolyze the sn-1 and sn-2 acyl ester bond of phospholipids, respectively. In addition to PLA, phospholipase B (PLB) sequentially removes both sn-1 and sn-2 acyl groups of phospholipids.

Steps:
1. a 1-phosphatidyl-1D-myo-inositol 4,5-bisphosphate + H2O => a 1,2-diacyl-sn-glycerol + D-myo-inositol (1,4,5)-trisphosphate + H+ (EC 3.1.4.11; 3.1.4.11-RXN)
   enzyme: 1-phosphatidylinositol-4,5-bisphosphate phosphodiesterase, encoded by LUS10040664.G, LUS10018240.G, LUS10018241.G, LUS10038319.G, LUS10028287.G, LUS10009891.G, LUS10009894.G, LUS10036182.G, LUS10000649.G, LUS10014845.G, LUS10040199.G
2. a phosphatidylcholine + H2O => phosphocholine + a 1,2-diacyl-sn-glycerol + H+ (EC 3.1.4.3; PHOSPHOLIPASE-C-RXN)
   enzyme: phosphatidylcholine phosphohydrolase, encoded by LUS10005860.G, LUS10025726.G, LUS10036038.G, LUS10035935.G, LUS10036039.G, LUS10040678.G, LUS10018228.G, LUS10028492.G, LUS10009690.G, LUS10009153.G, LUS10001207.G, LUS10001208.G
3. a phosphatidylcholine + H2O => a 1-lysophosphatidylcholine + a fatty acid + H+ (EC 3.1.1.32; PHOSPHOLIPASE-A1-RXN)
   enzyme: phospholipase A1, encoded by LUS10040158.G, LUS10037325.G, LUS10036590.G, LUS10037322.G, LUS10041967.G, LUS10001673.G, LUS10033968.G, LUS10026735.G, LUS10017668.G, LUS10017327.G, LUS10017332.G, LUS10007661.G, LUS10030585.G, LUS10030586.G, LUS10020225.G, LUS10034894.G, LUS10026853.G, LUS10003520.G, LUS10033619.G, LUS10000600.G, LUS10038526.G, LUS10038524.G, LUS10018310.G, LUS10038525.G, LUS10028210.G, LUS10025519.G, LUS10041056.G, LUS10041165.G, LUS10017142.G, LUS10035807.G, LUS10035739.G, LUS10035744.G, LUS10023280.G, LUS10023281.G, LUS10023282.G, LUS10000983.G, LUS10000985.G, LUS10018349.G, LUS10017975.G, LUS10013932.G, LUS10013935.G, LUS10013936.G, LUS10010997.G, LUS10042914.G, LUS10013048.G, LUS10033426.G, LUS10029114.G, LUS10015521.G, LUS10004364.G
4. a phosphatidylcholine + H2O => a 2-lysophosphatidylcholine + a fatty acid + H+ (EC 3.1.1.4; PHOSPHOLIPASE-A2-RXN)
   enzyme: phosphatidylcholine sn-2 acylhydrolase, encoded by LUS10040394.G, LUS10037325.G, LUS10036526.G, LUS10036590.G, LUS10037322.G, LUS10001673.G, LUS10018664.G, LUS10019637.G, LUS10017327.G, LUS10017332.G, LUS10034894.G, LUS10038350.G, LUS10038349.G, LUS10028189.G, LUS10041402.G, LUS10030011.G, LUS10023512.G, LUS10011960.G, LUS10035807.G, LUS10035739.G, LUS10035744.G, LUS10035314.G, LUS10009340.G, LUS10007728.G, LUS10000279.G, LUS10033426.G, LUS10042892.G
5. a phosphatidylcholine + H2O => a phosphatidate + choline + H+ (EC 3.1.4.4; PHOSCHOL-RXN)
   enzyme: phosphatidylcholine cholineesterase, encoded by LUS10006718.G, LUS10036361.G, LUS10005782.G, LUS10014146.G, LUS10004156.G, LUS10042282.G, LUS10020672.G, LUS10031634.G, LUS10026378.G, LUS10010684.G, LUS10026375.G, LUS10026377.G, LUS10005627.G, LUS10033706.G, LUS10001293.G, LUS10016830.G, LUS10028401.G, LUS10028402.G, LUS10037708.G, LUS10029873.G, LUS10018575.G, LUS10041787.G, LUS10041855.G, LUS10012699.G, LUS10039806.G, LUS10006819.G

Genes (114): LUS10040664.G, LUS10018240.G, LUS10018241.G, LUS10038319.G, LUS10028287.G, LUS10009891.G, LUS10009894.G, LUS10036182.G, LUS10000649.G, LUS10014845.G, LUS10040199.G, LUS10005860.G, LUS10025726.G, LUS10036038.G, LUS10035935.G, LUS10036039.G, LUS10040678.G, LUS10018228.G, LUS10028492.G, LUS10009690.G, LUS10009153.G, LUS10001207.G, LUS10001208.G, LUS10040158.G, LUS10037325.G, LUS10036590.G, LUS10037322.G, LUS10041967.G, LUS10001673.G, LUS10033968.G, LUS10026735.G, LUS10017668.G, LUS10017327.G, LUS10017332.G, LUS10007661.G, LUS10030585.G, LUS10030586.G, LUS10020225.G, LUS10034894.G, LUS10026853.G, LUS10003520.G, LUS10033619.G, LUS10000600.G, LUS10038526.G, LUS10038524.G, LUS10018310.G, LUS10038525.G, LUS10028210.G, LUS10025519.G, LUS10041056.G, LUS10041165.G, LUS10017142.G, LUS10035807.G, LUS10035739.G, LUS10035744.G, LUS10023280.G, LUS10023281.G, LUS10023282.G, LUS10000983.G, LUS10000985.G, LUS10018349.G, LUS10017975.G, LUS10013932.G, LUS10013935.G, LUS10013936.G, LUS10010997.G, LUS10042914.G, LUS10013048.G, LUS10033426.G, LUS10029114.G, LUS10015521.G, LUS10004364.G, LUS10040394.G, LUS10036526.G, LUS10018664.G, LUS10019637.G, LUS10038350.G, LUS10038349.G, LUS10028189.G, LUS10041402.G, LUS10030011.G, LUS10023512.G, LUS10011960.G, LUS10035314.G, LUS10009340.G, LUS10007728.G, LUS10000279.G, LUS10042892.G, LUS10006718.G, LUS10036361.G, LUS10005782.G, LUS10014146.G, LUS10004156.G, LUS10042282.G, LUS10020672.G, LUS10031634.G, LUS10026378.G, LUS10010684.G, LUS10026375.G, LUS10026377.G, LUS10005627.G, LUS10033706.G, LUS10001293.G, LUS10016830.G, LUS10028401.G, LUS10028402.G, LUS10037708.G, LUS10029873.G, LUS10018575.G, LUS10041787.G, LUS10041855.G, LUS10012699.G, LUS10039806.G, LUS10006819.G
